L-histidine degradation I in Minicystis rosea
Subsystem of Minicystis-rosea (paromita98/RECONSTRUCTION-OF-GENOME-SCALE-METABOLIC-MODEL), a genome-scale metabolic model of Minicystis rosea. It holds 3 reactions and 3 genes.

reaction | equation | compartment | EC | gene rule | PMID
L-histidine ammonia-lyase (urocanate-forming) | L-Histidine -> NH3 + Urocanate | cytosol | 4.3.1.3 | NZ_CP016211_1_6618195_6619724 | -
4,5-Dihydro-4-oxo-5-imidazolepropanoate hydro-lyase | H2O + Urocanate -> H+ + 4-Imidazolone-5-propanoate | cytosol | 4.2.1.49 | NZ_CP016211_1_9913608_9911959 | -
4-imidazolone-5-propanoate amidohydrolase | H+ + H2O + 4-Imidazolone-5-propanoate -> N-Formimino-L-glutamate | cytosol | 3.5.2.7 | NZ_CP016211_1_4676024_4674999 | -

Genes: NZ_CP016211_1_6618195_6619724, NZ_CP016211_1_4676024_4674999, NZ_CP016211_1_9913608_9911959